# Predicted complex FMR1-FXR1-KBTBD2-MITD1 and others
Organism: Homo sapiens
Complex Portal accession: CPX-13019

Components:
SYNGR4 (Synaptogyrin-4, UniProt O95473)
TOP3B (DNA topoisomerase 3-beta-1, UniProt O95985)
FXR1 (RNA-binding protein FXR1, UniProt P51114)
FMR1 (Fragile X messenger ribonucleoprotein 1, UniProt Q06787)
KBTBD2 (Kelch repeat and BTB domain-containing protein 2, UniProt Q8IY47)
MITD1 (MIT domain-containing protein 1, UniProt Q8WV92)
TDRD3 (Tudor domain-containing protein 3, UniProt Q9H7E2)

hu.MAP: huMAP3_13728.1
Evidence: machine learning method evidence used in automatic assertion (ECO:0008004)